# Chromatin organisation > chromatin structure > DNA wrapping

Organism: Solanum lycopersicum
Source: MapMan bin assignment (PLAZA 5.0)

Chromatin organisation > chromatin structure > DNA wrapping > histone (H2A) (30):
HTA6, LOC101247665, LOC101248985, LOC101255365, LOC101256806, LOC101259842, LOC101260728, LOC101262690, LOC101263314, LOC101264975, LOC101265669, LOC101267931, LOC101268740, LOC138337027, Solyc05g014810.1, Solyc05g014820.1, Solyc05g014830.3, Solyc05g014840.2, Solyc05g014860.3, Solyc05g014870.3, Solyc05g014880.3, Solyc05g014940.3, Solyc05g018486.1, Solyc05g025980.3, Solyc05g150113.1,
Solyc05g150134.1, Solyc06g084090.4, Solyc11g027890.3, Solyc11g028120.1, Solyc11g073250.2

Chromatin organisation > chromatin structure > DNA wrapping > histone (H2B) (16):
H2B-2, H2B-3, LOC101244086, LOC101244346, LOC101245134, LOC101252186, LOC101253792, LOC101264987, LOC101267024, LOC104648016, LOC104648545, LOC138339555, Solyc03g071620.2, Solyc06g074790.2, Solyc10g044580.1, Solyc10g044980.3

Chromatin organisation > chromatin structure > DNA wrapping > histone (H3) (12):
- LOC101245793 (histone H3.2)
- LOC101254197 (histone H3.3)
- LOC101260571 (histone H3.2-like)
- LOC101268556 (histone H3.2-like)
- Solyc01g073970.3
- Solyc01g074000.3
- Solyc01g086820.4
- Solyc02g077480.1
- Solyc04g074580.1
- Solyc05g051500.4
- Solyc10g008910.1
- Solyc11g010230.2

Chromatin organisation > chromatin structure > DNA wrapping > histone (H4) (14):
LOC101264401 Solyc04g011390.1 Solyc05g054610.1 Solyc06g005420.1 Solyc06g005430.1 Solyc06g072240.1 Solyc06g075830.2 Solyc06g075850.1 Solyc06g075930.1 Solyc06g075960.1 Solyc09g007590.1 Solyc09g007610.3 Solyc11g072840.1 Solyc11g072860.2

Identifier: 12.1.1
Parent bin: Chromatin organisation > chromatin structure
Child terms with annotated genes: Chromatin organisation > chromatin structure > DNA wrapping > histone (H2A) (30); Chromatin organisation > chromatin structure > DNA wrapping > histone (H2B) (16); Chromatin organisation > chromatin structure > DNA wrapping > histone (H3) (12); Chromatin organisation > chromatin structure > DNA wrapping > histone (H4) (14)
